MapMan bin: Solute transport > carrier-mediated transport > BART superfamily > BASS family
Species: Solanum lycopersicum
Database: MapMan bin assignment (PLAZA 5.0)
Identifier: 24.2.5.1
Parent bin: Solute transport > carrier-mediated transport > BART superfamily
Child terms with annotated genes: Solute transport > carrier-mediated transport > BART superfamily > BASS family > 2-keto acid transporter (BAT) (5); Solute transport > carrier-mediated transport > BART superfamily > BASS family > small solute transporter (BASS) (1)

Solute transport > carrier-mediated transport > BART superfamily > BASS family > 2-keto acid transporter (BAT) (5):
LOC101244126, LOC101244790, Solyc09g055940.3, LOC101266486, LOC544309

Solute transport > carrier-mediated transport > BART superfamily > BASS family > small solute transporter (BASS) (1):
LOC101252502
